# Fatty acid degradation - Herbiconiux sp. L3-i23
KEGG pathway heh00071
Organism: Herbiconiux sp. L3-i23 (Prokaryotes > Bacteria > Actinomycetota > Herbiconiux)
Projected from a reference pathway through KEGG orthologs, so not all of it need apply to this organism.
Class: Metabolism > Lipid metabolism

Reactions:
3-Oxopalmitoyl-CoA <=> Tetradecanoyl-CoA + Acetyl-CoA. Tetradecanoyl-CoA + Acetyl-CoA <=> CoA + 3-Oxopalmitoyl-CoA (R03991, EC 2.3.1.16). Catalysed by acetyl-CoA acyltransferase: fadA (L3i23_16180).
3-Oxotetradecanoyl-CoA <=> Lauroyl-CoA + Acetyl-CoA. Lauroyl-CoA + Acetyl-CoA <=> CoA + 3-Oxotetradecanoyl-CoA (R03858, EC 2.3.1.16). Catalysed by acetyl-CoA acyltransferase: fadA.
3-Oxododecanoyl-CoA <=> Decanoyl-CoA + Acetyl-CoA. Decanoyl-CoA + Acetyl-CoA <=> CoA + 3-Oxododecanoyl-CoA (R04742, EC 2.3.1.16). Catalysed by acetyl-CoA acyltransferase: fadA.
3-Oxodecanoyl-CoA <=> Octanoyl-CoA + Acetyl-CoA. Octanoyl-CoA + Acetyl-CoA <=> CoA + 3-Oxodecanoyl-CoA (R03778, EC 2.3.1.16). Catalysed by acetyl-CoA acyltransferase: fadA.
3-Oxooctanoyl-CoA <=> Hexanoyl-CoA + Acetyl-CoA. Hexanoyl-CoA + Acetyl-CoA <=> CoA + 3-Oxooctanoyl-CoA (R04747, EC 2.3.1.16). Catalysed by acetyl-CoA acyltransferase: fadA.
3-Oxohexanoyl-CoA <=> Butanoyl-CoA + Acetyl-CoA. Acetyl-CoA + Butanoyl-CoA <=> CoA + 3-Oxohexanoyl-CoA (R01177, EC 2.3.1.16). Catalysed by acetyl-CoA acyltransferase: fadA.
Acetoacetyl-CoA <=> Acetyl-CoA. 2 Acetyl-CoA <=> CoA + Acetoacetyl-CoA (R00238, EC 2.3.1.16). Catalysed by acetyl-CoA acyltransferase: fadA.
Hexadecanoic acid <=> Palmitoyl-CoA. ATP + Hexadecanoic acid + CoA <=> AMP + Palmitoyl-CoA + Diphosphate (R01280, EC 6.2.1.3). Catalysed by long-chain-fatty-acid---CoA ligase: L3i23_11400, L3i23_11610, L3i23_16440.
Glutaryl-CoA => Crotonoyl-CoA. Glutaryl-CoA + FAD <=> FADH2 + Crotonoyl-CoA + CO2 (R02487, EC 1.3.8.6). Catalysed by glutaryl-CoA dehydrogenase: gcdH (L3i23_04430), L3i23_22610, L3i23_27610.
Primary alcohol <=> Aldehyde. Primary alcohol + NAD+ <=> Aldehyde + NADH + H+ (R00623, EC 1.1.1.1). Catalysed by alcohol dehydrogenase, propanol-preferring: L3i23_05660, L3i23_30210.
Aldehyde <=> Fatty acid. Aldehyde + NAD+ + H2O <=> Fatty acid + NADH + H+ (R00631, EC 1.2.1.3). Catalysed by aldehyde dehydrogenase (NAD+): L3i23_26760.

Modules complete in this genome:
beta-Oxidation, acyl-CoA synthesis (M00086)
